Organism: Hyphomonas hirschiana VP5. Proteins placed by automatic annotation (unreviewed entries).

Other members. Genes: lspA (HHI_10896, A0A059FPU8), lspA (HHI_00995, A0A059FZS3)

Pathway: lipoprotein biosynthesis (signal peptide cleavage) (protein modification) in Hyphomonas hirschiana VP5.
